Menaquinone biosynthesis in Methylocystis hirsuta

Class: Quinol/quinone metabolism. Proteins placed by automatic annotation (unreviewed entries).

Sub-pathway: menaquinol from 1,4-dihydroxy-2-naphthoate
Step 2 of 2: demethylmenaquinone methyltransferase (EC 2.1.1.163); 2-methoxy-6-polyprenyl-1,4-benzoquinol methylase (EC 2.1.1.201). Genes: ubiE (D1O30_00650, A0A3M9XKB4)
  a 2-demethylmenaquinol + S-adenosyl-L-methionine = a menaquinol + S-adenosyl-L-homocysteine + H(+) [RHEA:42640]
  a 2-methoxy-6-(all-trans-polyprenyl)benzene-1,4-diol + S-adenosyl-L-methionine = a 5-methoxy-2-methyl-3-(all-trans-polyprenyl)benzene-1,4-diol + S-adenosyl-L-homocysteine + H(+) [RHEA:28286]
